Pathway: Cysteine and methionine metabolism - Neisseria lisongii
KEGG pathway nls00270
Organism: Neisseria lisongii (Prokaryotes > Bacteria > Betaproteobacteria > Neisseria)
Projected from a reference pathway through KEGG orthologs, so not all of it need apply to this organism.
Class: Metabolism > Amino acid metabolism

Cysteine biosynthesis, serine => cysteine (module M00021, complete in this genome):
(1) L-Serine <=> O-Acetyl-L-serine. L-Serine + Acetyl-CoA <=> O-Acetyl-L-serine + CoA (R00586, EC 2.3.1.30). Catalysed by serine O-acetyltransferase: cysE (PJU73_00580).
(2) O-Acetyl-L-serine + Hydrogen sulfide => L-Cysteine. O-Acetyl-L-serine + Hydrogen sulfide <=> L-Cysteine + Acetate (R00897, EC 2.5.1.47). Catalysed by cysteine synthase: cysK (PJU73_05010).

Methionine biosynthesis, aspartate => homoserine => methionine (module M00017, partly present):
(1) L-Aspartate => 4-Phospho-L-aspartate. ATP + L-Aspartate <=> ADP + 4-Phospho-L-aspartate (R00480, EC 2.7.2.4). Catalysed by aspartate kinase: PJU73_05310.
(2) 4-Phospho-L-aspartate => L-Aspartate 4-semialdehyde. L-Aspartate 4-semialdehyde + Orthophosphate + NADP+ <=> 4-Phospho-L-aspartate + NADPH + H+ (R02291, EC 1.2.1.11). Catalysed by aspartate-semialdehyde dehydrogenase: asd (PJU73_06475).
(3) L-Aspartate 4-semialdehyde <=> L-Homoserine. L-Homoserine + NAD+ <=> L-Aspartate 4-semialdehyde + NADH + H+ (R01773, EC 1.1.1.3). Catalysed by homoserine dehydrogenase: PJU73_04125. Alternatively: L-Homoserine + NADP+ <=> L-Aspartate 4-semialdehyde + NADPH + H+ (R01775, EC 1.1.1.3). Catalysed by homoserine dehydrogenase: PJU73_04125.
(4) L-Homoserine <=> O-Succinyl-L-homoserine. Succinyl-CoA + L-Homoserine <=> CoA + O-Succinyl-L-homoserine (R01777, EC 2.3.1.46). Catalysed by homoserine O-acetyltransferase/O-succinyltransferase: PJU73_04390.
(5) O-Succinyl-L-homoserine => L-Cystathionine. O-Succinyl-L-homoserine + L-Cysteine <=> L-Cystathionine + Succinate (R03260, EC 2.5.1.48). Catalysed by cystathionine gamma-synthase: PJU73_02385.
(6) From the product of step 3: L-Homoserine => O-Phospho-L-homoserine. Reaction R01771. No gene is listed for this step.
(7) O-Phospho-L-homoserine => L-Cystathionine. Reaction R13363. No gene is listed for this step.
(8) L-Cystathionine => L-Homocysteine. Reaction R01286. No gene is listed for this step.
(9) L-Homocysteine => L-Methionine. 5-Methyltetrahydropteroyltri-L-glutamate + L-Homocysteine <=> Tetrahydropteroyltri-L-glutamate + L-Methionine (R04405, EC 2.1.1.14). Catalysed by 5-methyltetrahydropteroyltriglutamate--homocysteine methyltransferase: metE (PJU73_02990).

Cysteine biosynthesis, methionine => cysteine (module M00609, partly present):
(1) L-Methionine => S-Adenosyl-L-methionine. Orthophosphate + Diphosphate + S-Adenosyl-L-methionine <=> ATP + L-Methionine + H2O (R00177, EC 2.5.1.6). Catalysed by S-adenosylmethionine synthetase: metK (PJU73_00590).
(2) S-Adenosyl-L-methionine => S-Adenosyl-L-homocysteine. Reaction R10404. No gene is listed for this step.
(3) S-Adenosyl-L-homocysteine => S-Ribosyl-L-homocysteine. S-Adenosyl-L-homocysteine + H2O <=> S-Ribosyl-L-homocysteine + Adenine (R00194, EC 3.2.2.9). Catalysed by adenosylhomocysteine nucleosidase: mtnN (PJU73_04565).
(4) S-Ribosyl-L-homocysteine => L-Homocysteine. S-Ribosyl-L-homocysteine <=> (S)-4,5-Dihydroxypentane-2,3-dione + L-Homocysteine (R01291, EC 4.4.1.21). Catalysed by S-ribosylhomocysteine lyase: luxS (PJU73_00050).
(5) L-Homocysteine => L-Cystathionine. Reaction R10305. No gene is listed for this step.
(6) L-Cystathionine <=> L-Cysteine. Reaction R01001. No gene is listed for this step.

Further reactions:
- S-Adenosylmethioninamine => 5'-Methylthioadenosine. S-Adenosylmethioninamine + Putrescine <=> 5'-Methylthioadenosine + Spermidine (R01920, EC 2.5.1.16). Catalysed by spermidine synthase: PJU73_03045.
- 5'-Methylthioadenosine => 5-Methylthio-D-ribose. 5'-Methylthioadenosine + H2O <=> Adenine + 5-Methylthio-D-ribose (R01401, EC 3.2.2.9). Catalysed by adenosylhomocysteine nucleosidase: mtnN.
- 5'-Methylthioadenosine => S-Methyl-5-thio-D-ribose 1-phosphate. 5'-Methylthioadenosine + Orthophosphate <=> Adenine + S-Methyl-5-thio-D-ribose 1-phosphate (R01402, EC 2.4.2.28). Catalysed by purine-nucleoside/S-methyl-5'-thioadenosine phosphorylase / adenosine deaminase: pgeF (PJU73_05750).
- 4-Methylthio-2-oxobutanoic acid => L-Methionine. 4-Methylthio-2-oxobutanoic acid + L-Glutamate <=> L-Methionine + 2-Oxoglutarate (R07396, EC 2.6.1.57). Catalysed by aromatic-amino-acid transaminase: PJU73_01260.
- S-Adenosyl-L-methionine => S-Adenosyl-L-homocysteine. S-Adenosyl-L-methionine + DNA cytosine <=> S-Adenosyl-L-homocysteine + 5-Methylcytosine in DNA (R04858, EC 2.1.1.37). Catalysed by DNA (cytosine-5)-methyltransferase 1: PJU73_03265.
- L-Homoserine => O-Acetyl-L-homoserine. Acetyl-CoA + L-Homoserine <=> CoA + O-Acetyl-L-homoserine (R01776, EC 2.3.1.31). Catalysed by homoserine O-acetyltransferase/O-succinyltransferase: PJU73_04390.
- O-Acetyl-L-homoserine => L-Homocysteine. O-Acetyl-L-homoserine + Thiosulfate + Thioredoxin + H+ <=> L-Homocysteine + Sulfite + Thioredoxin disulfide + Acetate (R02026). Catalysed by cystathionine gamma-synthase: PJU73_02385.
- O-Acetyl-L-homoserine => L-Cystathionine. O-Acetyl-L-homoserine + L-Cysteine <=> L-Cystathionine + Acetate (R03217, EC 2.5.1.48). Catalysed by cystathionine gamma-synthase: PJU73_02385.
- O-Succinyl-L-homoserine => 2-Oxobutanoate. O-Succinyl-L-homoserine + H2O <=> 2-Oxobutanoate + Succinate + Ammonia (R00999, EC 2.5.1.48). Catalysed by cystathionine gamma-synthase: PJU73_02385.
- 2-Oxobutanoate <=> (S)-2-Aminobutanoate. (S)-2-Aminobutanoate + 2-Oxoglutarate <=> 2-Oxobutanoate + L-Glutamate (R10991, EC 2.6.1.42). Catalysed by branched-chain amino acid aminotransferase: ilvE (PJU73_00625).
- (S)-2-Aminobutanoate => gamma-L-Glutamyl-L-2-aminobutyrate. ATP + L-Glutamate + (S)-2-Aminobutanoate <=> ADP + Orthophosphate + gamma-L-Glutamyl-L-2-aminobutyrate (R10993, EC 6.3.2.2). Catalysed by glutamate---cysteine ligase: gshA (PJU73_03120).
- gamma-L-Glutamyl-L-2-aminobutyrate => Ophthalmate. ATP + gamma-L-Glutamyl-L-2-aminobutyrate + Glycine <=> ADP + Orthophosphate + Ophthalmate (R10994, EC 6.3.2.3). Catalysed by glutathione synthase: gshB (PJU73_01855).
- O-Succinyl-L-homoserine => L-Homocysteine. O-Succinyl-L-homoserine + Hydrogen sulfide <=> L-Homocysteine + Succinate (R01288, EC 2.5.1.48, 2.5.1.-). Catalysed by cystathionine gamma-synthase: PJU73_02385; O-succinylhomoserine sulfhydrylase: metZ (PJU73_02815).
- 3-Sulfino-L-alanine => 3-Sulfinylpyruvate. 3-Sulfino-L-alanine + 2-Oxoglutarate <=> 3-Sulfinylpyruvate + L-Glutamate (R02619, EC 2.6.1.1). Catalysed by aspartate aminotransferase: PJU73_02035.
- L-Cysteine <=> Mercaptopyruvate. L-Cysteine + 2-Oxoglutarate <=> Mercaptopyruvate + Glutamate (R00896, EC 2.6.1.1). Catalysed by aspartate aminotransferase: PJU73_02035.
- L-Cysteate <=> 3-Sulfopyruvate. L-Cysteate + 2-Oxoglutarate <=> 3-Sulfopyruvate + L-Glutamate (R02433, EC 2.6.1.1). Catalysed by aspartate aminotransferase: PJU73_02035.
- L-Serine => Dehydroalanine. L-Serine <=> Dehydroalanine + H2O (R00590, EC 4.3.1.17). Catalysed by L-serine dehydratase: PJU73_04115.
- O-Phospho-L-serine <=> 3-Phosphonooxypyruvate. O-Phospho-L-serine + 2-Oxoglutarate <=> 3-Phosphonooxypyruvate + L-Glutamate (R04173, EC 2.6.1.52). Catalysed by phosphoserine aminotransferase: serC (PJU73_06010).
- O-Phospho-L-serine => L-Cysteine. O-Phospho-L-serine + Hydrogen sulfide <=> L-Cysteine + Orthophosphate (R07274, EC 2.5.1.47). Catalysed by cysteine synthase: cysK.
- L-Methionine S-oxide => L-Methionine. L-Methionine + Thioredoxin disulfide + H2O <=> L-Methionine S-oxide + Thioredoxin (R02025, EC 1.8.4.14). Catalysed by L-methionine (R)-S-oxide reductase: PJU73_00255.
- (2R)-3-Sulfolactate <=> 3-Sulfopyruvate. (2R)-3-Sulfolactate + NAD+ <=> 3-Sulfopyruvate + NADH + H+ (R07136, EC 1.1.1.37). Catalysed by malate dehydrogenase: PJU73_01585.

Modules complete in this genome:
- Cysteine biosynthesis, serine => cysteine (M00021)
